Organism: Legionella quinlivanii. Proteins placed by automatic annotation (unreviewed entries).

Sub-pathway: D-ribose 5-phosphate from D-ribulose 5-phosphate (non-oxidative stage)
Step 1 of 1: ribose-5-phosphate isomerase (EC 5.3.1.6). Genes: rpiA (Lqui_1074, A0A0W0Y6B8)
  aldehydo-D-ribose 5-phosphate = D-ribulose 5-phosphate [RHEA:14657]

Sub-pathway: D-glyceraldehyde 3-phosphate and beta-D-fructose 6-phosphate from D-ribose 5-phosphate and D-xylulose 5-phosphate (non-oxidative stage)
Step 2 of 3: transaldolase (EC 2.2.1.2). Genes: tal (Lqui_2266, A0A0W0XUB5)
  D-sedoheptulose 7-phosphate + D-glyceraldehyde 3-phosphate = D-erythrose 4-phosphate + beta-D-fructose 6-phosphate [RHEA:17053]

Sub-pathway: D-ribulose 5-phosphate from D-glucose 6-phosphate (oxidative stage)
Step 1 of 3: glucose-6-phosphate dehydrogenase (NADP(+)) (EC 1.1.1.49); glucose-6-phosphate dehydrogenase [NAD(P)(+)] (EC 1.1.1.363). Genes: zwf (Lqui_1278, A0A0W0XYR3)
  D-glucose 6-phosphate + NADP(+) = 6-phospho-D-glucono-1,5-lactone + NADPH + H(+) [RHEA:15841]
Step 2 of 3: 6-phosphogluconolactonase (EC 3.1.1.31). Genes: pgl (Lqui_1279, A0A0W0XZX5)
  6-phospho-D-glucono-1,5-lactone + H2O = 6-phospho-D-gluconate + H(+) [RHEA:12556]

Pathway: pentose phosphate pathway (carbohydrate degradation) in Legionella quinlivanii.
